Gut microbiome atlas model msp_0440: Butanoate metabolism
Organism: unclassified Roseburia (metagenomic species pangenome msp_0440)
11 reactions.
The model file names no subsystems; reactions are grouped by the subsystem or pathway that their identifiers have in BiGG, VMH, KEGG or MetaCyc, so a group may be only a fragment of its pathway.

- Phosphate + H+ + Butyryl-CoA ⇌ CoA + Butanoylphosphate in the cytosol. Butanoyl-CoA:orthophosphate butanoyltransferase (EC 2.3.1.19), no gene assigned.
- ADP + Butanoylphosphate → ATP + H+ + Butyrate in the cytosol. ATP:butyrate 1-phosphotransferase (EC 2.7.2.7), no gene assigned.
- NADH + H+ + 4-Oxobutanoate → NAD + 4-Hydroxybutanoate in the cytosol. 4-Hydroxybutanoate:NAD+ oxidoreductase (EC 1.1.1.61), no gene assigned.
- Acetyl-CoA + 4-Hydroxybutanoate ⇌ Acetate + 4-Hydroxybutyryl-CoA in the cytosol. acetyl-CoA: 4-hydroxybutanoate CoA transferase (EC 2.8.3.-), no gene assigned.
- Acetate + Butyryl-CoA → Acetyl-CoA + Butyrate in the cytosol. Butanoyl-CoA:acetate CoA-transferase (EC 2.8.3.8), no gene assigned.
- 4-Hydroxybutyryl-CoA ⇌ H2O + 3-Butenoyl-CoA in the cytosol. 4-hydroxybutyryl-CoA dehydratase (EC 4.2.1.120), no gene assigned.
- 3-Butenoyl-CoA ⇌ Crotonyl-CoA in the cytosol. Vinylacetyl-CoA delta3-delta2-isomerase (EC 5.3.3.3), no gene assigned.
- NADH + H+ + DTYL → NAD + ACTN in the cytosol. Acetoin:NAD+ oxidoreductase (EC 1.1.1.5, 1.1.1.4), no gene assigned.
- NADH + H+ + ACTN → NAD + (S,S)-2,3-Butanediol in the cytosol. (S,S)-Butane-2,3-diol:NAD+ oxidoreductase (EC 1.1.1.76), no gene assigned.
- H2O + NAD + 3-Butyn-1-al → NADH + 2 H+ + 3-Butynoate in the cytosol. 3-Butyn-1-al:NAD+ oxidoreductase (EC 1.2.1.3), no gene assigned.
- H2O + Poly-beta-hydroxybutyrate → H+ + (R)-3-((R)-3-Hydroxybutanoyloxy)butanoate + ((R)-3-Hydroxybutanoyl)(n-2) in the cytosol. rxn06858 (EC 3.1.1.-, 3.1.1.75), no gene assigned.